Pathway: Atrazine degradation - Amycolatopsis orientalis
KEGG pathway aori00791
Organism: Amycolatopsis orientalis (Prokaryotes > Bacteria > Actinomycetota > Amycolatopsis)
Projected from a reference pathway through KEGG orthologs, so not all of it need apply to this organism.
Class: Metabolism > Xenobiotics biodegradation and metabolism

[Reactions]
- Urea => CO2. Urea + H2O <=> CO2 + 2 Ammonia (R00131, EC 3.5.1.5). Catalysed by urease subunit alpha: SD37_04305; urease subunit beta: SD37_04300; urease subunit gamma: SD37_04295.
- Urea => Urea-1-carboxylate. ATP + Urea + HCO3- <=> ADP + Orthophosphate + Urea-1-carboxylate (R00774, EC 6.3.4.6). Catalysed by urea/guanidine carboxylase: SD37_14205.
- Urea-1-carboxylate => CO2. Urea-1-carboxylate + H2O <=> 2 CO2 + 2 Ammonia (R00005, EC 3.5.1.54). Catalysed by allophanate hydrolase: SD37_12365, SD37_14200.
- Urea => HCO3-. Urea + 2 H2O <=> HCO3- + 2 Ammonia (R13420, EC 3.5.1.5). Catalysed by urease subunit alpha: SD37_04305; urease subunit beta: SD37_04300; urease subunit gamma: SD37_04295.
- ATP + Guanidine + HCO3- <=> ADP + Orthophosphate + Carboxyguanidine (R13626, EC 6.3.4.26). Catalysed by urea/guanidine carboxylase: SD37_14205.
